Organism: Glycine max
Source: MapMan bin assignment (MapMan store resource 533)

Genes assigned to this bin (2):
- LOC100817387 (DIS3-like exonuclease 2)
- LOC100815252 (DIS3-like exonuclease 2)

MapMan bin: RNA processing > RNA homeostasis > mRNA deadenylation-dependent decay > exoribonuclease (SOV)
Identifier: 16.4.3.7
Parent bin: RNA processing > RNA homeostasis > mRNA deadenylation-dependent decay
